L-threonine biosynthesis in Neisseria elongata subsp. glycolytica ATCC 29315

Class: Amino-acid biosynthesis. Proteins placed by automatic annotation (unreviewed entries).

Sub-pathway: L-threonine from L-aspartate
Step 1 of 5: aspartate kinase (EC 2.7.2.4). Genes: NELON_02785 (A0A0B5CNY9)
  L-aspartate + ATP = 4-phospho-L-aspartate + ADP [RHEA:23776]
Step 2 of 5: aspartate-semialdehyde dehydrogenase (EC 1.2.1.11). Genes: asd (NELON_10970, D4DT17)
  L-aspartate 4-semialdehyde + phosphate + NADP(+) = 4-phospho-L-aspartate + NADPH + H(+) [RHEA:24284]
Step 4 of 5: homoserine kinase (EC 2.7.1.39). Genes: thrB (NELON_01935, A0A0B5CMH1)
  L-homoserine + ATP = O-phospho-L-homoserine + ADP + H(+) [RHEA:13985]

Not placed at a step:
Other members. Genes: NELON_04730 (A0A0B5CNY8)
